Organism: Canis familiaris

Inferred computationally, by protein orthology, from the curated human pathway; names of forms and residue numbers follow that pathway's proteins.

Steps (the source gives no order):

Step 1: SOCS-1 and SOCS-3 binds to p-JAK2
Equation: IFNG:IFNGR1:JAK1:IFNGR2:p-JAK2 [plasma membrane] + SOCS3 [cytosol] => IFNG:IFNGR1:JAK1:IFNGR2:p-JAK2:SOCS-1/-3 [plasma membrane]
Where:
  IFNG:IFNGR1:JAK1:IFNGR2:p-JAK2 = complex of IFNG dimer, IFNGR complex with p-JAK2
  IFNG dimer = complex of 2 IFNG
  IFNGR complex with p-JAK2 = complex of 2 IFNGR2:p-JAK2, 2 IFNGR1:JAK1
  IFNGR2:p-JAK2 = complex of p-Y1007-JAK2, IFNGR2
  p-Y1007-JAK2: with O4'-phospho-L-tyrosine at 1007
  IFNGR1:JAK1 = complex of JAK1, IFNGR1
  IFNG:IFNGR1:JAK1:IFNGR2:p-JAK2:SOCS-1/-3 = complex of IFNG:IFNGR1:JAK1:IFNGR2:p-JAK2, SOCS3
References, PMID: 10064597, 10421843
Follows, from another pathway: Phosphorylation of JAK2

Step 2: Dephosphorylation of p-STAT1 dimer by nuclear isoform of TCPTP
Equation: H2O + p-STAT1 homodimer => 4 Pi + 2 STAT1-1
Takes place in: nucleoplasm
Enzyme or catalyst: PTPN2-1, protein tyrosine phosphatase activity (EC 3.1.3.48)
Where:
  p-STAT1 homodimer = complex of 2 phospho-STAT1(1-750) {O4'-phospho-L-tyrosine at 701, O-phospho-L-serine at 727}
References, PMID: 11909529, 12138178
Follows, from another pathway: Translocation of STAT1 dimer to nucleus

Step 3: PIAS1 binds p-STAT1 dimer
Equation: SUMO1 + PIAS1 + p-STAT1 homodimer => p-STAT1 dimer:PIAS:SUMO1
Takes place in: nucleoplasm
Where:
  p-STAT1 dimer:PIAS:SUMO1 = complex of SUMO1, PIAS1, p-STAT1 homodimer
References, PMID: 10805787, 18031232, 12855578
Follows, from another pathway: Translocation of STAT1 dimer to nucleus

Members (10): IFNG, IFNGR1, IFNGR2, JAK1, JAK2, PIAS1, PTPN2, SOCS3, STAT1, SUMO1

Name of the pathway: Regulation of IFNG signaling
Reactome R-CFA-877312; GO: regulation of type II interferon-mediated signaling pathway (GO:0060334)

Parent pathway: Interferon gamma signaling

References, PMID: 12645661, 18031232, 10526574